Nucleotide excision repair - Oceanirhabdus sp. W0125-5
KEGG pathway ocw03420
Organism: Oceanirhabdus sp. W0125-5 (Prokaryotes > Bacteria > Clostridia > Oceanirhabdus)
Projected from a reference pathway through KEGG orthologs, so not all of it need apply to this organism.
Only part of this genome's gene assignments is listed here.
Class: Genetic Information Processing > Replication and repair

Nucleotide excision repair (NER) is a mechanism to recognize and repair bulky DNA damage caused by compounds, environmental carcinogens, and exposure to UV-light. In humans hereditary defects in the NER pathway are linked to at least three diseases: xeroderma pigmentosum (XP), Cockayne syndrome (CS), and trichothiodystrophy (TTD). The repair of damaged DNA involves at least 30 polypeptides within two different sub-pathways of NER known as transcription-coupled repair (TCR-NER) and global genome repair (GGR-NER). TCR refers to the expedited repair of lesions located in the actively transcribed strand of genes by RNA polymerase II (RNAP II). In GGR-NER the first step of damage recognition involves XPC-hHR23B complex together with XPE complex (in prokaryotes, uvrAB complex). The following steps of GGR-NER and TCR-NER are similar.

## Genes
  ligA (OW730_08690): DNA ligase (NAD+) [K01972; EC 6.5.1.2]
  polA (OW730_19645): DNA polymerase I [K02335; EC 2.7.7.7]
  pcrA (OW730_08685): DNA helicase PcrA [K03657; EC 5.6.2.4]
  uvrA (OW730_11210): excinuclease ABC subunit A [K03701]
  uvrA (OW730_15020): excinuclease ABC subunit A [K03701]
  uvrA (OW730_23820): excinuclease ABC subunit A [K03701]
  uvrB (OW730_11205): excinuclease ABC subunit B [K03702]
  uvrC (OW730_11245): excinuclease ABC subunit C [K03703]
  mfd (OW730_03895): transcription-repair coupling factor (superfamily II helicase) [K03723; EC 5.6.2.4]
